Methionine biosynthesis in Qiania dongpingensis NSJ-38

Genome GCF_014337195.1 (Clostridia); 6 of 10 orthologous groups present.

- ThrA, Homoserine dehydrogenase (COG0460; EC 1.1.1.3): H9Q78_RS05910 (WP_249304234.1, 403 aa), H9Q78_RS13555 (WP_249302436.1, 425 aa)
  (1) L-homoserine + NAD(+) = L-aspartate 4-semialdehyde + NADH + H(+). (2) L-homoserine + NADP(+) = L-aspartate 4-semialdehyde + NADPH + H(+)
- MetA, Homoserine O-succinyltransferase (COG1897; EC 2.3.1.46): H9Q78_RS13160 (WP_249302296.1, 301 aa)
  L-homoserine + succinyl-CoA = O-succinyl-L-homoserine + CoA
- MET17, O-acetylhomoserine sulfhydrylase (COG2873; EC 2.5.1.49): H9Q78_RS00235 (WP_249302818.1, 429 aa), H9Q78_RS12400 (WP_249302038.1, 438 aa)
  O-acetyl-L-homoserine + methanethiol = L-methionine + acetate + H(+)
- MetH1, Methionine synthase I (cobalamin-dependent), methyltransferase domain (COG0646; EC 2.1.1.13): H9Q78_RS13280 (WP_249302336.1, 286 aa)
  (6S)-5-methyl-5,6,7,8-tetrahydrofolate + L-homocysteine = (6S)-5,6,7,8-tetrahydrofolate + L-methionine
- MetH2, Methionine synthase I, cobalamin-binding domain (COG1410; EC 2.1.1.13): H9Q78_RS01460 (WP_249303174.1, 261 aa)
  (6S)-5-methyl-5,6,7,8-tetrahydrofolate + L-homocysteine = (6S)-5,6,7,8-tetrahydrofolate + L-methionine
- MetK, S-adenosylmethionine synthetase (COG0192; EC 2.5.1.6): H9Q78_RS07560 (WP_249300650.1, 397 aa)
  L-methionine + ATP + H2O = S-adenosyl-L-methionine + phosphate + diphosphate
Not found in this genome: MetC (COG0626), MET2 (COG2021), MetE (COG0620), MetK2 (COG1812)
